Pentose phosphate pathway - Schaalia turicensis
KEGG pathway stuc00030
Organism: Schaalia turicensis (Prokaryotes > Bacteria > Actinomycetota > Schaalia)
The steps and any description are KEGG's general ones. This genome's genes are matched to them by orthology.
Class: Metabolism > Carbohydrate metabolism

Pentose phosphate pathway (Pentose phosphate cycle) (module M00004, partly present):
(1) beta-D-Glucose 6-phosphate => D-Glucono-1,5-lactone 6-phosphate. Reaction R02736 or R10907. No gene is listed for this step.
(2) D-Glucono-1,5-lactone 6-phosphate => 6-Phospho-D-gluconate. Reaction R02035. No gene is listed for this step.
(3) 6-Phospho-D-gluconate => D-Ribulose 5-phosphate. Reaction R01528 or R10221. No gene is listed for this step.
(4) D-Ribulose 5-phosphate <=> D-Xylulose 5-phosphate (R01529, EC 5.1.3.1). Catalysed by ribulose-phosphate 3-epimerase: rpe (G5S47_03670).
(5) From the product of step 3: D-Ribulose 5-phosphate <=> D-Ribose 5-phosphate. D-Ribose 5-phosphate <=> D-Ribulose 5-phosphate (R01056, EC 5.3.1.6). Catalysed by ribose 5-phosphate isomerase B: G5S47_02385, G5S47_08370.
(6) D-Ribose 5-phosphate + D-Xylulose 5-phosphate <=> Sedoheptulose 7-phosphate + D-Glyceraldehyde 3-phosphate. Sedoheptulose 7-phosphate + D-Glyceraldehyde 3-phosphate <=> D-Ribose 5-phosphate + D-Xylulose 5-phosphate (R01641, EC 2.2.1.1). Catalysed by transketolase: G5S47_03835.
(7) Sedoheptulose 7-phosphate + D-Glyceraldehyde 3-phosphate <=> D-Erythrose 4-phosphate + D-Fructose 6-phosphate. Reaction R08575. No gene is listed for this step.
(8) D-Erythrose 4-phosphate + D-Xylulose 5-phosphate <=> D-Fructose 6-phosphate + D-Glyceraldehyde 3-phosphate. D-Fructose 6-phosphate + D-Glyceraldehyde 3-phosphate <=> D-Erythrose 4-phosphate + D-Xylulose 5-phosphate (R01067, EC 2.2.1.1). Catalysed by transketolase: G5S47_03835.
(9) D-Fructose 6-phosphate <=> alpha-D-Glucose 6-phosphate. alpha-D-Glucose 6-phosphate <=> D-Fructose 6-phosphate (R13199, EC 5.3.1.9). Catalysed by glucose-6-phosphate isomerase: pgi (G5S47_06095).
(10) alpha-D-Glucose 6-phosphate <=> beta-D-Glucose 6-phosphate (R02739, EC 5.3.1.9). Catalysed by glucose-6-phosphate isomerase: pgi.

Further reactions:
  D-Fructose 1,6-bisphosphate <=> D-Glyceraldehyde 3-phosphate. D-Fructose 1,6-bisphosphate <=> Glycerone phosphate + D-Glyceraldehyde 3-phosphate (R01068, EC 4.1.2.13). Catalysed by fructose-bisphosphate aldolase, class II: fbaA (G5S47_06915).
  D-Ribose 5-phosphate <=> 5-Phospho-alpha-D-ribose 1-diphosphate. ATP + D-Ribose 5-phosphate <=> AMP + 5-Phospho-alpha-D-ribose 1-diphosphate (R01049, EC 2.7.6.1). Catalysed by ribose-phosphate pyrophosphokinase: G5S47_01685.
  D-Fructose 6-phosphate <=> D-Fructose 1,6-bisphosphate. Diphosphate + D-Fructose 6-phosphate <=> Orthophosphate + D-Fructose 1,6-bisphosphate (R00764, EC 2.7.1.90). Catalysed by diphosphate-dependent phosphofructokinase: G5S47_04630.
  alpha-D-Glucose 6-phosphate <=> beta-D-Fructose 6-phosphate (R02740, EC 5.3.1.9). Catalysed by glucose-6-phosphate isomerase: pgi.
  D-Glucono-1,5-lactone => D-Gluconic acid. D-Glucono-1,5-lactone + H2O <=> D-Gluconic acid (R01519, EC 3.1.1.17). Catalysed by gluconolactonase: G5S47_01550.
  alpha-D-Ribose 1-phosphate <=> D-Ribose 5-phosphate (R01057, EC 5.4.2.2). Catalysed by phosphoglucomutase: G5S47_07525.
  2-Deoxy-D-ribose 5-phosphate <=> D-Glyceraldehyde 3-phosphate. 2-Deoxy-D-ribose 5-phosphate <=> D-Glyceraldehyde 3-phosphate + Acetaldehyde (R01066, EC 4.1.2.4). Catalysed by deoxyribose-phosphate aldolase: G5S47_06160.
  Deoxyribose <=> 2-Deoxy-D-ribose 5-phosphate. 2-Deoxy-D-ribose 5-phosphate + ADP <=> Deoxyribose + ATP (R02750, EC 2.7.1.229). Catalysed by deoxyribokinase: rbsK (G5S47_08395).

Modules complete in this genome:
  PRPP biosynthesis, ribose-5P => PRPP (M00005)
